Organism: Mesocestoides corti. Proteins placed by automatic annotation (unreviewed entries).

Sub-pathway: dTMP from thymine
Step 1 of 2: thymidine phosphorylase (EC 2.4.2.4); pyrimidine-nucleoside phosphorylase (EC 2.4.2.2). Genes: MCOS_LOCUS7410 (A0A0R3UIX0)
  thymidine + phosphate = 2-deoxy-alpha-D-ribose 1-phosphate + thymine [RHEA:16037]

Pathway: dTMP biosynthesis via salvage pathway (pyrimidine metabolism) in Mesocestoides corti.
